Purine nucleoside salvage in Priestia filamentosa

Class: Purine metabolism. Proteins placed by automatic annotation (unreviewed entries).

Member: purine-nucleoside phosphorylase (EC 2.4.2.1). Genes: BEH_19215 (A0A1X7D2K8)
  a purine 2'-deoxy-D-ribonucleoside + phosphate = a purine nucleobase + 2-deoxy-alpha-D-ribose 1-phosphate [RHEA:36431]
